Sulfur metabolism - Pseudomonas siliginis
KEGG pathway psii00920
Organism: Pseudomonas siliginis (Prokaryotes > Bacteria > other Gammaproteobacteria > Pseudomonas)
Genes are placed on KEGG's reference pathway by orthology. The organism may not use every step.
Only part of this genome's gene assignments is listed here.
Class: Metabolism > Energy metabolism

## Cysteine biosynthesis, serine => cysteine (module M00021, complete in this genome)
1. L-Serine => O-Acetyl-L-serine. L-Serine + Acetyl-CoA <=> O-Acetyl-L-serine + CoA (R00586, EC 2.3.1.30). Catalysed by serine O-acetyltransferase: cysE (NF676_22020).
2. O-Acetyl-L-serine + Hydrogen sulfide => L-Cysteine. O-Acetyl-L-serine + Hydrogen sulfide <=> L-Cysteine + Acetate (R00897, EC 2.5.1.47). Catalysed by cysteine synthase: cysK (NF676_07470).

## Assimilatory sulfate reduction, sulfate => H2S (module M00176, complete in this genome)
1. Sulfate <=> Adenylyl sulfate. ATP + Sulfate <=> Diphosphate + Adenylyl sulfate (R00529, EC 2.7.7.4). Catalysed by bifunctional enzyme CysN/CysC: cysN (NF676_04975); sulfate adenylyltransferase subunit 2: cysD (NF676_04970).
2. Adenylyl sulfate => 3'-Phosphoadenylyl sulfate. ATP + Adenylyl sulfate <=> ADP + 3'-Phosphoadenylyl sulfate (R00509, EC 2.7.1.25). Catalysed by bifunctional enzyme CysN/CysC: cysN.
3. 3'-Phosphoadenylyl sulfate => Sulfite. Reaction R02021.
4. Sulfite <=> Hydrogen sulfide. Reaction R00858 or R00859.

## Further reactions
- 3-(Methylthio)propanoyl-CoA => 3-(Methylthio)acryloyl-CoA. 3-(Methylthio)propanoyl-CoA + Acceptor <=> 3-(Methylthio)acryloyl-CoA + Reduced acceptor (R11130, EC 1.3.99.41). Catalysed by 3-(methylsulfanyl)propanoyl-CoA dehydrogenase: NF676_24770, NF676_24775, NF676_24785.
- 3'-Phosphoadenylyl sulfate => Adenylyl sulfate. 3'-Phosphoadenylyl sulfate + H2O <=> Adenylyl sulfate + Orthophosphate (R00508, EC 3.1.3.7). Catalysed by 3'(2'), 5'-bisphosphate nucleotidase: cysQ (NF676_01845).
- Thiosulfate => Sulfite. Thiosulfate + Cyanide ion <=> Sulfite + Thiocyanate (R01931, EC 2.8.1.1). Catalysed by thiosulfate sulfurtransferase: glpE (NF676_24625).
- L-Homoserine => O-Succinyl-L-homoserine. Succinyl-CoA + L-Homoserine <=> CoA + O-Succinyl-L-homoserine (R01777, EC 2.3.1.46). Catalysed by homoserine O-acetyltransferase/O-succinyltransferase: NF676_25495.
- Taurine => Sulfite. Taurine + 2-Oxoglutarate + Oxygen <=> Sulfite + Aminoacetaldehyde + Succinate + CO2 (R05320, EC 1.14.11.17). Catalysed by taurine dioxygenase: tauD (NF676_01700).
- Alkanesulfonate => Sulfite. Alkanesulfonate + Reduced FMN + Oxygen <=> Aldehyde + FMN + Sulfite + H2O (R07210, EC 1.14.14.5). Catalysed by FMN reductase: ssuE (NF676_25940); alkanesulfonate monooxygenase: ssuD (NF676_25930).
- Methanesulfonic acid => Sulfite. Methanesulfonic acid + Reduced FMN + Oxygen <=> FMN + Sulfite + H2O + Formaldehyde (R10206, EC 1.14.14.34, 1.14.14.5). Catalysed by FMN reductase: ssuE; alkanesulfonate monooxygenase: ssuD.

## Other genes on the map
- NF676_01450: sulfate ABC transporter ATP-binding protein [K02045; EC 7.3.2.3]
- cysT (NF676_01440): sulfate ABC transporter permease subunit CysT [K02046]
- cysW (NF676_01445): sulfate ABC transporter permease subunit CysW [K02047]
- NF676_08310: sulfate ABC transporter substrate-binding protein [K02048]
- tauB (NF676_01710): taurine ABC transporter ATP-binding subunit [K10831; EC 7.6.2.7]
- tauA (NF676_01715): taurine ABC transporter substrate-binding protein [K15551]
- tauA (NF676_25955): taurine ABC transporter substrate-binding protein [K15551]
- tauC (NF676_01705): taurine ABC transporter permease TauC [K15552]
- NF676_01510: ABC transporter substrate-binding protein [K15553]
- NF676_11030: ABC transporter substrate-binding protein [K15553]
- NF676_12170: ABC transporter substrate-binding protein [K15553]
- NF676_25935: sulfonate ABC transporter substrate-binding protein [K15553]
- NF676_01285: ABC transporter permease [K15554]
- NF676_01505: ABC transporter permease subunit [K15554]
- NF676_12175: ABC transporter permease [K15554]
- ssuC (NF676_25925): aliphatic sulfonate ABC transporter permease SsuC [K15554]
- NF676_01280: ABC transporter ATP-binding protein [K15555; EC 7.6.2.14]
- NF676_01500: ABC transporter ATP-binding protein [K15555; EC 7.6.2.14]
- NF676_12180: ABC transporter ATP-binding protein [K15555; EC 7.6.2.14]
- ssuB (NF676_25920): aliphatic sulfonates ABC transporter ATP-binding protein [K15555; EC 7.6.2.14]
- NF676_01435: sulfate ABC transporter substrate-binding protein [K23163]

## Modules complete in this genome
- Cysteine biosynthesis, serine => cysteine (M00021)
- Assimilatory sulfate reduction, sulfate => H2S (M00176)
